Organism: Arabidopsis thaliana
Source: MapMan bin assignment (MapMan store resource 532)

Genes assigned to this bin (2):
- AT1G69190 (Dihydropterin pyrophosphokinase / Dihydropteroate synthase)
- AT4G30000 (Dihydropterin pyrophosphokinase / Dihydropteroate synthase)

MapMan bin: Coenzyme metabolism > tetrahydrofolate metabolism > bifunctional dihydropterin diphosphokinase and dihydropteroate synthase
Identifier: 7.5.3
Parent bin: Coenzyme metabolism > tetrahydrofolate metabolism
